DTTP biosynthesis in Oharaeibacter diazotrophicus

Class: Pyrimidine metabolism. Proteins placed by automatic annotation (unreviewed entries).

Member: thymidylate synthase (EC 2.1.1.45). Genes: thyA (EDD54_2433, A0A4R6RGQ7)
  dUMP + (6R)-5,10-methylene-5,6,7,8-tetrahydrofolate = 7,8-dihydrofolate + dTMP [RHEA:12104]
